One subsystem of EMBL GEMs Moritella viscosa, a genome-scale metabolic model of Moritella viscosa: 24 reactions and 25 genes.
The model file names no subsystems; reactions are grouped by the subsystem or pathway that their identifiers have in BiGG, VMH, KEGG or MetaCyc, so a group may be only a fragment of its pathway.

reaction | equation | compartment | EC | gene rule | PMID
Aspartate carbamoyltransferase | L-Aspartate + Carbamoyl phosphate → N-Carbamoyl-L-aspartate + H+ + Phosphate | cytosol | 2.1.3.2 | pyrB [WP_045108731_1] or (WP_045108730.1 and pyrB [WP_045108731_1]) | -
Dihydroorotase | (S)-Dihydroorotate + H2O ⇌ N-Carbamoyl-L-aspartate + H+ | cytosol | 3.5.2.3 | pyrC [WP_045111442_1] | -
CTP synthase (glutamine) | ATP + L-Glutamine + H2O + UTP → ADP + CTP + L-Glutamate + 2 H+ + Phosphate | cytosol | 6.3.4.2 | BT797_RS00750 [WP_045108896_1] | -
Dihydoorotic acid dehydrogenase (quinone8) | (S)-Dihydroorotate + Ubiquinone-8 → Orotate + Ubiquinol-8 | cytosol | - | pyrD [WP_045110363_1] or WP_045111176.1 | -
Orotate phosphoribosyltransferase | Orotidine 5'-phosphate + Diphosphate ⇌ Orotate + 5-Phospho-alpha-D-ribose 1-diphosphate | cytosol | 2.4.2.10 | WP_045108631.1 | -
Glutamine phosphoribosyldiphosphate amidotransferase | L-Glutamine + H2O + 5-Phospho-alpha-D-ribose 1-diphosphate → L-Glutamate + Diphosphate + 5-Phospho-beta-D-ribosylamine | cytosol | 2.4.2.14 | WP_045111103.1 | -
Phosphoribosylglycinamide synthase | ATP + Glycine + 5-Phospho-beta-D-ribosylamine ⇌ ADP + N1-(5-Phospho-D-ribosyl)glycinamide + H+ + Phosphate | cytosol | 6.3.4.13 | purD [WP_045108945_1] | -
Phosphoribosylglycinamide formyltransferase | 10-Formyltetrahydrofolate + N1-(5-Phospho-D-ribosyl)glycinamide ⇌ N2-Formyl-N1-(5-phospho-D-ribosyl)glycinamide + H+ + 5,6,7,8-Tetrahydrofolate | cytosol | 2.1.2.2 | purN [WP_045109137_1] | -
Phosphoribosylformylglycinamidine synthase | ATP + N2-Formyl-N1-(5-phospho-D-ribosyl)glycinamide + L-Glutamine + H2O → ADP + 2-(Formamido)-N1-(5-phospho-D-ribosyl)acetamidine + L-Glutamate + H+ + Phosphate | cytosol | 6.3.5.3 | WP_045109243.1 | -
Phosphoribosylaminoimidazole synthase | ATP + 2-(Formamido)-N1-(5-phospho-D-ribosyl)acetamidine → ADP + 5-amino-1-(5-phospho-D-ribosyl)imidazole + 2 H+ + Phosphate | cytosol | 6.3.3.1 | purM [WP_045109138_1] | -
Phosphoribosylaminoimidazolecarboxamide formyltransferase | 10-Formyltetrahydrofolate + 5-Amino-1-(5-Phospho-D-ribosyl)imidazole-4-carboxamide ⇌ 5-Formamido-1-(5-phospho-D-ribosyl)imidazole-4-carboxamide + 5,6,7,8-Tetrahydrofolate | cytosol | 2.1.2.3 | purH [WP_045108946_1] | -
IMP cyclohydrolase | H2O + IMP ⇌ 5-Formamido-1-(5-phospho-D-ribosyl)imidazole-4-carboxamide | cytosol | 3.5.4.10 | purH [WP_045108946_1] | -
GAR transformylase-T | ATP + Formate + N1-(5-Phospho-D-ribosyl)glycinamide → ADP + N2-Formyl-N1-(5-phospho-D-ribosyl)glycinamide + H+ + Phosphate | cytosol | 2.1.2.- | purT [WP_045110169_1] | -
Dihydroorotic acid (menaquinone-8) | (S)-Dihydroorotate + Menaquinone 8 → Menaquinol 8 + Orotate | cytosol | - | pyrD [WP_045110363_1] or WP_045111176.1 | -
Dihydoorotic acid dehydrogenase  irreversible | (S)-Dihydroorotate + O2 → Hydrogen peroxide + Orotate | cytosol | 1.3.99.11 | WP_045111176.1 | -
Orotidine-5'-phosphate decarboxylase | H+ + Orotidine 5'-phosphate → CO2 + UMP | cytosol | 4.1.1.23 | pyrF [WP_045110727_1] | -
Phosphoribosylaminoimidazolesuccinocarboxamide synthase | 5-amino-1-(5-phospho-D-ribosyl)imidazole-4-carboxylate + L-Aspartate + ATP → (S)-2-[5-Amino-1-(5-phospho-D-ribosyl)imidazole-4-carboxamido]succinate + ADP + H+ + Phosphate | cytosol | 6.3.2.6 | WP_045109153.1 or WP_045110472.1 | -
Adenylosuccinate lyase | (S)-2-[5-Amino-1-(5-phospho-D-ribosyl)imidazole-4-carboxamido]succinate ⇌ 5-Amino-1-(5-Phospho-D-ribosyl)imidazole-4-carboxamide + Fumarate | cytosol | 4.3.2.2 | WP_045111301.1 | -
Adenylsuccinate lyase | N6-(1,2-Dicarboxyethyl)-AMP ⇌ AMP + Fumarate | cytosol | 4.3.2.2 | WP_045111301.1 | -
Adenylosuccinate synthase | L-Aspartate + GTP + IMP → N6-(1,2-Dicarboxyethyl)-AMP + GDP + 2 H+ + Phosphate | cytosol | 6.3.4.4 | BT797_RS01145 [WP_045108960_1] | -
GMP reductase | GMP + 2 H+ + NADPH → IMP + NADP+ + Ammonium | cytosol | 1.7.1.7 | BT797_RS22495 [WP_045109518_1] | -
IMP dehydrogenase | H2O + IMP + NAD+ → H+ + NADH + Xanthosine 5'-phosphate | cytosol | 1.1.1.205 | guaB [WP_045109172_1] or BT797_RS06840 [WP_045110048_1] | -
GMP synthase | ATP + Ammonium + Xanthosine 5'-phosphate → AMP + GMP + 2 H+ + Diphosphate | cytosol | 6.3.5.2 | WP_045109321.1 or BT797_RS06650 [WP_045110012_1] | -
GMP synthase | ATP + L-Glutamine + H2O + Xanthosine 5'-phosphate → AMP + L-Glutamate + GMP + 2 H+ + Diphosphate | cytosol | 6.3.5.2 | WP_045109173.1 or WP_045109321.1 or BT797_RS06650 [WP_045110012_1] | -

Genes: WP_045111301.1, BT797_RS01145, purH, pyrB, WP_045108730.1, BT797_RS00750, pyrD, WP_045111176.1, pyrC, purN, purT, WP_045111103.1, BT797_RS22495, WP_045109321.1, BT797_RS06650, WP_045109173.1, guaB, BT797_RS06840, pyrF, WP_045108631.1, purD, purM, WP_045109153.1, WP_045110472.1, WP_045109243.1

Subsystem: Purine and Pyrimidine Biosynthesis